DNA replication in Melghirimyces algeriensis

Class: Genetic information processing. Proteins placed by automatic annotation (unreviewed entries).

Member: ribonucleoside-diphosphate reductase (EC 1.17.4.1). Genes: SAMN06264849_108168 (A0A521EBH1), SAMN06264849_108167 (A0A521ECT5), SAMN06264849_11432 (A0A521F7E6), SAMN06264849_11431 (A0A521F7J4)
  a 2'-deoxyribonucleoside 5'-diphosphate + [thioredoxin]-disulfide + H2O = a ribonucleoside 5'-diphosphate + [thioredoxin]-dithiol [RHEA:23252]
